# Nutrient uptake > nitrogen assimilation > systemic nitrogen signalling

Organism: Allium sativum
Source: MapMan bin assignment (PLAZA 5.0)

Nutrient uptake > nitrogen assimilation > systemic nitrogen signalling > signalling polypeptide (CEP) (1):
- Asa7G03240

Nutrient uptake > nitrogen assimilation > systemic nitrogen signalling > CEP-receptor kinase (CEPR) (2):
- Asa1G01024
- Asa7G06734

Identifier: 25.1.1
Parent bin: Nutrient uptake > nitrogen assimilation
Child terms with annotated genes: Nutrient uptake > nitrogen assimilation > systemic nitrogen signalling > signalling polypeptide (CEP) (1); Nutrient uptake > nitrogen assimilation > systemic nitrogen signalling > CEP-receptor kinase (CEPR) (2)
